Organism: Vanilla planifolia
Source: MapMan bin assignment (PLAZA 5.0)

Genes assigned to this bin (2):
- HPP92_014464
- HPP92_027068

MapMan bin: Protein homeostasis > autophagy > initiation complex > accessory component ATG13
Identifier: 19.3.1.2
Parent bin: Protein homeostasis > autophagy > initiation complex
